Nhsl2
Organism: Rattus norvegicus (translated from human by orthology)
Evidence: text mining, prediction, high-throughput screens or automatic expansion of pathway diagrams; not curated as such by hand
Identifier: A0A8I6A1F6

Text-mined or predicted regulation:
Transcription factors without a cited paper, each regulates transcription of Nhsl2: A0A8I5ZMQ8, Egr1, Esr1, Ets1, Fos, Foxa1, Gata3, Runx1, Tfap2c [PAZAR, DoRothEA confidence D]; Gata2 [HOCOMOCO, PAZAR, DoRothEA confidence C]; Nfkb2 [ReMap, DoRothEA confidence D]